MapMan bin: Cellular respiration > oxidative phosphorylation > cytochrome c > CCM cytochrome c maturation system (system I) > CcmABC complex > integral membrane component CcmB
Species: Triticum dicoccoides
Database: MapMan bin assignment (PLAZA 5.0)
Identifier: 2.4.4.2.1.2
Parent bin: Cellular respiration > oxidative phosphorylation > cytochrome c > CCM cytochrome c maturation system (system I) > CcmABC complex

Genes assigned to this bin (6):
- TRIDC1AG006110
- TRIDC2BG089230
- TRIDC3AG012410
- TRIDC6BG036010
- TRIDC7AG024880
- TRIDC7BG027820
